Transport, Outer Membrane in Arcanobacterium phocae DSM 10002
Subsystem of EMBL GEMs Arcanobacterium phocae DSM 10002, a genome-scale metabolic model of Arcanobacterium phocae DSM 10002. It holds 4 reactions.
The model file names no subsystems; reactions are grouped by the subsystem or pathway that their identifiers have in BiGG, VMH, KEGG or MetaCyc, so a group may be only a fragment of its pathway.

1. Fatty acid (dodecanoate) transport via facilitated irreversible diffusion (extracellular to periplasm)
   Dodecanoate (n-C12:0) [extracellular space] → Dodecanoate (n-C12:0) [periplasm]

2. Fe-enterobactin transport via ton system (extracellular)
   Fe-enterobactin [extracellular space] + H+ [periplasm] → H+ [cytosol] + Fe-enterobactin [periplasm]

3. 4-hydroxyphenylacetate transport via diffusion (extracellular to periplasm)
   4-Hydroxyphenylacetate [extracellular space] ⇌ 4-Hydroxyphenylacetate [periplasm]

4. Salmochelin S4 Fe III transport via ton system extracellular
   H+ [periplasm] + Salmochelin-S4-Fe-III [extracellular space] → H+ [cytosol] + Salmochelin-S4-Fe-III [periplasm]